L-methionine biosynthesis via salvage pathway in Marilutibacter aestuarii

Class: Amino-acid biosynthesis. Proteins placed by automatic annotation (unreviewed entries).

Sub-pathway: L-methionine from S-methyl-5-thio-alpha-D-ribose 1-phosphate
Step 1 of 6: S-methyl-5-thioribose-1-phosphate isomerase (EC 5.3.1.23). Genes: mtnA (FKV25_13620, A0A507ZXP9)
  5-(methylsulfanyl)-alpha-D-ribose 1-phosphate = 5-(methylsulfanyl)-D-ribulose 1-phosphate [RHEA:19989]
  5-deoxy-alpha-D-ribose 1-phosphate = 5-deoxy-D-ribulose 1-phosphate [RHEA:61296]
Step 2 of 6: methylthioribulose 1-phosphate dehydratase (EC 4.2.1.109). Genes: mtnB (FKV25_10815, A0A508A605)
  5-(methylsulfanyl)-D-ribulose 1-phosphate = 5-methylsulfanyl-2,3-dioxopentyl phosphate + H2O [RHEA:15549]
Step 3 of 6: acireductone synthase (EC 3.1.3.77). Genes: mtnC (FKV25_10825, A0A507ZZX0)
  5-methylsulfanyl-2,3-dioxopentyl phosphate + H2O = 1,2-dihydroxy-5-(methylsulfanyl)pent-1-en-3-one + phosphate [RHEA:21700]
Step 5 of 6: acireductone dioxygenase (Fe(2+)-requiring) (EC 1.13.11.54); acireductone dioxygenase (Ni(2+)-requiring) (EC 1.13.11.53). Genes: mtnD (FKV25_10820, A0A508A0E9)
  1,2-dihydroxy-5-(methylsulfanyl)pent-1-en-3-one + O2 = 4-methylsulfanyl-2-oxobutanoate + formate + 2 H(+) [RHEA:24504]
  1,2-dihydroxy-5-(methylsulfanyl)pent-1-en-3-one + O2 = 3-(methylsulfanyl)propanoate + CO + formate + 2 H(+) [RHEA:14161]
